Organism: Glycine max
Source: PlantRegMap
Method: promoter motif matches that lie in conserved elements or pass the FunTFBS conservation filter

Targets with a functional binding site (FunTFBS) (36):
Glyma.14G050400, Glyma.01G138500, Glyma.11G206000, Glyma.05G024200, Glyma.12G226600, Glyma.17G103100, Glyma.17G045000, Glyma.11G068000, Glyma.20G177500, Glyma.18G293500, Glyma.11G231800, Glyma.16G181900, Glyma.15G028100, Glyma.06G046600, Glyma.13G174700, Glyma.10G219600, Glyma.01G175700, Glyma.17G223500, Glyma.15G051200, Glyma.11G026700, Glyma.13G234700, Glyma.03G234100, Glyma.15G136400, Glyma.08G355100, Glyma.09G036700,
Glyma.20G172100, Glyma.U005100, Glyma.15G113500, Glyma.10G214100, Glyma.08G181100, Glyma.20G062900, Glyma.01G022700, Glyma.04G251300, Glyma.02G244600, Glyma.09G009100, Glyma.13G082600

Targets with a motif in a conserved element (181):
Glyma.01G055100, Glyma.01G077500, Glyma.01G098200, Glyma.01G098300, Glyma.01G133300, Glyma.01G188900, Glyma.01G189800, Glyma.01G206900, Glyma.01G217500, Glyma.01G219000, Glyma.01G238500, Glyma.02G002200, Glyma.02G015900, Glyma.02G094200, Glyma.02G141900, Glyma.02G142100, Glyma.02G150200, Glyma.02G170700, Glyma.02G242600, Glyma.02G248800, Glyma.02G261600, Glyma.02G297800, Glyma.02G297900, Glyma.03G060000, Glyma.03G065600,
Glyma.03G070800, Glyma.03G072700, Glyma.03G148500, Glyma.03G175200, Glyma.03G211900, Glyma.03G218400, Glyma.04G016900, Glyma.04G030700, Glyma.04G035200, Glyma.04G056100, Glyma.04G077400, Glyma.04G145900, Glyma.04G215300, Glyma.04G251400, Glyma.05G006200, Glyma.05G008700, Glyma.05G026400, Glyma.05G091100, Glyma.05G122900, Glyma.05G145200, Glyma.05G182700, Glyma.05G191800, Glyma.06G033300, Glyma.06G047600, Glyma.06G111300,
Glyma.06G144300, Glyma.06G150900, Glyma.06G151000, Glyma.06G167200, Glyma.06G295300, Glyma.07G088400, Glyma.07G129000, Glyma.07G148900, Glyma.07G151600, Glyma.07G241000, Glyma.07G265400, Glyma.08G048000, Glyma.08G055900, Glyma.08G078000, Glyma.08G142300, Glyma.08G150000, Glyma.08G164300, Glyma.08G279800, Glyma.08G282200, Glyma.08G283200, Glyma.08G290800, Glyma.08G297700, Glyma.08G355600, Glyma.08G364300, Glyma.09G074500,
Glyma.09G083900, Glyma.09G085600, Glyma.09G119600, Glyma.09G122600, Glyma.09G148600, Glyma.09G152900, Glyma.09G153000, Glyma.10G016300, Glyma.10G030300, Glyma.10G123200, Glyma.10G165400, Glyma.10G179100, Glyma.10G199500, Glyma.10G199600, Glyma.10G240700, Glyma.10G248500, Glyma.10G249800, Glyma.11G053300, Glyma.11G079200, Glyma.11G097000, Glyma.11G107300, Glyma.11G113100, Glyma.11G122000, Glyma.11G135800, Glyma.11G138500,
Glyma.11G238000, Glyma.11G239700, Glyma.11G249900, Glyma.12G001500, Glyma.12G013100, Glyma.12G032400, Glyma.12G046900, Glyma.12G078400, Glyma.12G110400, Glyma.12G124000, Glyma.12G196700, Glyma.12G206900, Glyma.12G209300, Glyma.12G225800, Glyma.13G000800, Glyma.13G157200, Glyma.13G228800, Glyma.13G245100, Glyma.13G275100, Glyma.13G275200, Glyma.13G282900, Glyma.13G292000, Glyma.13G305000, Glyma.13G341300, Glyma.13G346100,
Glyma.13G351100, Glyma.13G358500, Glyma.13G359200, Glyma.14G015800, Glyma.14G056000, Glyma.14G056100, Glyma.14G067700, Glyma.14G091700, Glyma.14G103000, Glyma.14G127400, Glyma.14G167800, Glyma.14G169800, Glyma.14G170400, Glyma.14G214500, Glyma.15G014600, Glyma.15G023500, Glyma.15G028200, Glyma.15G045300, Glyma.15G062100, Glyma.15G068600, Glyma.15G092000, Glyma.15G195600, Glyma.15G232200, Glyma.15G263000, Glyma.15G270000,
Glyma.15G272600, Glyma.16G068700, Glyma.16G069300, Glyma.16G124300, Glyma.16G200300, Glyma.17G003500, Glyma.17G104200, Glyma.17G127900, Glyma.17G147100, Glyma.17G169700, Glyma.17G189900, Glyma.17G205800, Glyma.18G019300, Glyma.18G066100, Glyma.18G133300, Glyma.18G146700, Glyma.18G154800, Glyma.18G158000, Glyma.18G165200, Glyma.18G200100, Glyma.18G206900, Glyma.19G175900, Glyma.19G215200, Glyma.19G219400, Glyma.19G223400,
Glyma.19G223700, Glyma.19G224000, Glyma.20G017000, Glyma.20G056100, Glyma.20G145600, Glyma.20G190800

Regulon: Glyma.07G050600 targets
